Organism: Elachura formosa. Proteins placed by automatic annotation (unreviewed entries).

Sub-pathway: protein N(6)-(lipoyl)lysine from lipoate
Step 2 of 2: lipoyl amidotransferase (EC 2.3.1.200). Genes: Lipt1 (ELAFOR_R01730, A0A851TUF5)
  N(6)-[(R)-lipoyl]-L-lysyl-[glycine-cleavage complex H protein] + L-lysyl-[lipoyl-carrier protein] = L-lysyl-[glycine-cleavage complex H protein] + N(6)-[(R)-lipoyl]-L-lysyl-[lipoyl-carrier protein] [RHEA:16413]
  (R)-lipoyl-5'-AMP + L-lysyl-[lipoyl-carrier protein] = N(6)-[(R)-lipoyl]-L-lysyl-[lipoyl-carrier protein] + AMP + 2 H(+) [RHEA:20473]

Pathway: protein lipoylation via exogenous pathway (protein modification) in Elachura formosa.
